# shn-1
Organism: Caenorhabditis elegans
Protein name: Protein shank

Receptors in cell-cell communication lists:
ced-1 (Cell death abnormality protein 1): listed by Armingol 2022; Apoptosis; membrane-bound; SH repeat to SREC; putative based on data